MapMan bin: RNA processing > organelle machinery > RNA modification > C-to-U RNA editing > PPR-type RNA editing factor activities > RNA editing factor (SLG1)
Species: Solanum lycopersicum
Database: MapMan bin assignment (PLAZA 5.0)
Identifier: 16.11.3.3.4.31
Parent bin: RNA processing > organelle machinery > RNA modification > C-to-U RNA editing > PPR-type RNA editing factor activities

Genes assigned to this bin (1):
- LOC101247759 (putative pentatricopeptide repeat-containing protein At5g08490)
